CDP-diacylglycerol biosynthesis in Alteribacter keqinensis

Class: Phospholipid metabolism. Proteins placed by automatic annotation (unreviewed entries).

Sub-pathway: CDP-diacylglycerol from sn-glycerol 3-phosphate
Step 3 of 3: phosphatidate cytidylyltransferase (EC 2.7.7.41). Genes: EBO34_06380 (A0A3M7TWB9)
  a 1,2-diacyl-sn-glycero-3-phosphate + CTP + H(+) = a CDP-1,2-diacyl-sn-glycerol + diphosphate [RHEA:16229]
